Coenzyme metabolism > chlorophyll metabolism > chlorophyll biosynthesis > Mg-protoporphyrin IX monomethylester cyclase complex
Calamus simplicifolius, MapMan bin assignment (PLAZA 5.0)

Identifier: 7.13.1.3
Parent bin: Coenzyme metabolism > chlorophyll metabolism > chlorophyll biosynthesis
Child terms with annotated genes: Coenzyme metabolism > chlorophyll metabolism > chlorophyll biosynthesis > Mg-protoporphyrin IX monomethylester cyclase complex > catalytic component CRD1 (1)

Coenzyme metabolism > chlorophyll metabolism > chlorophyll biosynthesis > Mg-protoporphyrin IX monomethylester cyclase complex > catalytic component CRD1 (1):
CALSI_Maker00031787
